# Biotin metabolism - Papilio xuthus (Asian swallowtail)
KEGG pathway pxu00780
Organism: Papilio xuthus (Asian swallowtail) (Eukaryotes > Animals > Insects > Lepidoptera)
Genes are placed on KEGG's reference pathway by orthology. The organism may not use every step.
Class: Metabolism > Metabolism of cofactors and vitamins

[Reactions]
Malonyl-[acp] methyl ester => 3-Ketoglutaryl-[acp] methyl ester. Malonyl-[acp] methyl ester + Malonyl-[acyl-carrier protein] <=> 3-Ketoglutaryl-[acp] methyl ester + CO2 + Acyl-carrier protein (R10115, EC 2.3.1.179). Catalysed by 3-oxoacyl-[acyl-carrier-protein] synthase II: 106127112.
Glutaryl-[acp] methyl ester => 3-Ketopimeloyl-[acp] methyl ester. Glutaryl-[acp] methyl ester + Malonyl-[acyl-carrier protein] <=> 3-Ketopimeloyl-[acp] methyl ester + CO2 + Acyl-carrier protein (R10119, EC 2.3.1.179). Catalysed by 3-oxoacyl-[acyl-carrier-protein] synthase II: 106127112.
Biotin => Biotinyl-5'-AMP. ATP + Biotin <=> Diphosphate + Biotinyl-5'-AMP (R01074, EC 6.3.4.10, 6.3.4.11, 6.3.4.15, 6.3.4.9). Catalysed by biotin---protein ligase: Hcs (106116842).
Biotinyl-5'-AMP => Holo-[carboxylase]. Biotinyl-5'-AMP + Apo-[carboxylase] <=> AMP + Holo-[carboxylase] (R05145, EC 6.3.4.10, 6.3.4.11, 6.3.4.15, 6.3.4.9). Catalysed by biotin---protein ligase: Hcs.
